Menaquinone biosynthesis in Sphingobacterium humi

Class: Quinol/quinone metabolism. Proteins placed by automatic annotation (unreviewed entries).

Sub-pathway: menaquinol from 1,4-dihydroxy-2-naphthoate
Step 2 of 2: demethylmenaquinone methyltransferase (EC 2.1.1.163). Genes: ubiE (GQF63_04995, A0A6N8KYR4)
  a 2-demethylmenaquinol + S-adenosyl-L-methionine = a menaquinol + S-adenosyl-L-homocysteine + H(+) [RHEA:42640]

Not placed at a step:
Member: futalosine hydrolase (EC 3.2.2.26). Genes: mqnB (GQF63_14330, A0A6N8L2G1)
  futalosine + H2O = dehypoxanthine futalosine + hypoxanthine [RHEA:25904]
Member: aminodeoxyfutalosine synthase (EC 2.5.1.120). Genes: mqnE (GQF63_08135, A0A6N8KYU0)
  3-[(1-carboxyvinyl)-oxy]benzoate + S-adenosyl-L-methionine + H2O = 6-amino-6-deoxyfutalosine + hydrogencarbonate + L-methionine + H(+) [RHEA:33075]
Member: 5,8-dihydroxy-2-naphthoate synthase (EC 4.1.99.29). Genes: mqnD (GQF63_14100, A0A6N8L095)
  cyclic dehypoxanthinylfutalosinate = 1,4-dihydroxy-6-naphthoate + dihydroxyacetone [RHEA:33087]
Member: chorismate dehydratase (EC 4.2.1.151). Genes: mqnA (GQF63_08145, A0A6N8KY06)
  chorismate = 3-[(1-carboxyvinyl)-oxy]benzoate + H2O [RHEA:40051]
Other members. Genes: GQF63_18470 (A0A6N8L2R5)
